# Solute transport > primary active transport > ABC superfamily > ABC2 family > subfamily ABCA transporter

Organism: Elaeis guineensis
Source: MapMan bin assignment (PLAZA 5.0)

Genes assigned to this bin (3):
- p5.00_sc00104_p0078
- p5.00_sc00028_p0015
- p5.00_sc00028_p0014

Identifier: 24.1.3.2.1
Parent bin: Solute transport > primary active transport > ABC superfamily > ABC2 family
